Nitrate reduction (assimilation) in Xylona heveae TC161

Class: Nitrogen metabolism. Proteins placed by automatic annotation (unreviewed entries).

Member: nitrite reductase [NAD(P)H] (EC 1.7.1.4); nitrite reductase (NADH) (EC 1.7.1.15). Genes: L228DRAFT_246125 (A0A165HDW5)
  NH4(+) + 3 NAD(+) + 2 H2O = nitrite + 3 NADH + 5 H(+) [RHEA:24628]
  NH4(+) + 3 NADP(+) + 2 H2O = nitrite + 3 NADPH + 5 H(+) [RHEA:24632]
